Organism: Magnolia biondii
Source: MapMan bin assignment (PLAZA 5.0)

Genes assigned to this bin (2):
- MBI19_g17414_MAGBIO
- MBI07_g19318_MAGBIO

MapMan bin: Protein modification > phosphorylation > CAMK protein kinase superfamily > protein kinase (GRIK)
Identifier: 18.4.5.9
Parent bin: Protein modification > phosphorylation > CAMK protein kinase superfamily
